A KEGG organism pathway
Organism: Rhodococcus opacus PD630 (Prokaryotes > Bacteria > Actinomycetota > Rhodococcus)
Projected from a reference pathway through KEGG orthologs, so not all of it need apply to this organism.

Reaction sequence 1
1) L-Glutamate => gamma-L-Glutamyl-L-cysteine. ATP + L-Glutamate + L-Cysteine <=> ADP + Orthophosphate + gamma-L-Glutamyl-L-cysteine (R00894, EC 6.3.2.2). Catalysed by glutamate---cysteine ligase: Pd630_LPD02315, Pd630_LPD03578; glutamate---cysteine ligase / carboxylate-amine ligase: Pd630_LPD00639, Pd630_LPD05390, Pd630_LPD06355, Pd630_LPD09115.
2) gamma-L-Glutamyl-L-cysteine => Glutathione. ATP + gamma-L-Glutamyl-L-cysteine + Glycine <=> ADP + Orthophosphate + Glutathione (R00497, EC 6.3.2.3). Catalysed by glutathione synthase: Pd630_LPD03565, Pd630_LPD03594.

Further reactions
- 5-Oxoproline => L-Glutamate. ATP + 5-Oxoproline + 2 H2O <=> ADP + Orthophosphate + L-Glutamate (R00251, EC 3.5.2.9). Catalysed by 5-oxoprolinase (ATP-hydrolysing) subunit A: Pd630_LPD00925, Pd630_LPD07553, Pd630_LPD07855.
- Glutathione => Glutathione disulfide. Hydrogen peroxide + 2 Glutathione <=> Glutathione disulfide + 2 H2O (R00274, EC 1.11.1.9). Catalysed by glutathione peroxidase: Pd630_LPD01335.
- Glutathione => Cys-Gly + L-Glutamate. Glutathione + H2O <=> Cys-Gly + L-Glutamate (R00494, EC 3.4.19.13). Catalysed by gamma-glutamyltranspeptidase / glutathione hydrolase: Pd630_LPD00636.
- Cys-Gly => Glycine + L-Cysteine. Cys-Gly + H2O <=> L-Cysteine + Glycine (R00899, EC 3.4.11.1, 3.4.11.2). Catalysed by leucyl aminopeptidase: Pd630_LPD05246; aminopeptidase N: Pd630_LPD05500, Pd630_LPD06108.
- Glutathione + L-Amino acid => (5-L-Glutamyl)-L-amino acid + Cys-Gly. Glutathione + L-Amino acid <=> Cys-Gly + (5-L-Glutamyl)-L-amino acid (R01262, EC 2.3.2.2). Catalysed by gamma-glutamyltranspeptidase / glutathione hydrolase: Pd630_LPD00636.
- R-S-Glutathione => R-S-Cysteinylglycine + L-Glutamate. R-S-Glutathione + H2O <=> R-S-Cysteinylglycine + L-Glutamate (R03916, EC 2.3.2.2). Catalysed by gamma-glutamyltranspeptidase / glutathione hydrolase: Pd630_LPD00636.
- R-S-Cysteinylglycine => S-Substituted L-cysteine + Glycine. R-S-Cysteinylglycine + H2O <=> S-Substituted L-cysteine + Glycine (R04951, EC 3.4.11.1, 3.4.11.2). Catalysed by leucyl aminopeptidase: Pd630_LPD05246; aminopeptidase N: Pd630_LPD05500, Pd630_LPD06108.
- NADP+ => NADPH. Isocitrate + NADP+ <=> 2-Oxoglutarate + CO2 + NADPH + H+ (R00267, EC 1.1.1.42). Catalysed by isocitrate dehydrogenase: Pd630_LPD02889, Pd630_LPD04838.
- NADP+ => NADPH. 6-Phospho-D-gluconate + NADP+ <=> D-Ribulose 5-phosphate + CO2 + NADPH + H+ (R01528, EC 1.1.1.44). Catalysed by 6-phosphogluconate dehydrogenase: Pd630_LPD00003, Pd630_LPD03995, Pd630_LPD04598, Pd630_LPD14022.
- NADP+ => NADPH. beta-D-Glucose 6-phosphate + NADP+ <=> D-Glucono-1,5-lactone 6-phosphate + NADPH + H+ (R02736, EC 1.1.1.363, 1.1.1.49). Catalysed by glucose-6-phosphate 1-dehydrogenase: Pd630_LPD02242, Pd630_LPD03931, Pd630_LPD04597, Pd630_LPD06564.
- Putrescine => Spermidine. S-Adenosylmethioninamine + Putrescine <=> 5'-Methylthioadenosine + Spermidine (R01920, EC 2.5.1.16). Catalysed by spermidine synthase: Pd630_LPD06506.
- Cadaverine => Aminopropylcadaverine. S-Adenosylmethioninamine + Cadaverine <=> 5'-Methylthioadenosine + Aminopropylcadaverine (R08359, EC 2.5.1.16). Catalysed by spermidine synthase: Pd630_LPD06506.

Compounds on the reference map, across all species
NADPH; NADP+; Acetyl-CoA; L-Glutamate; Glycine; Glutathione; Ascorbate; L-Ornithine; L-Cysteine; Glutathione disulfide; Putrescine; L-Amino acid; Spermidine; gamma-L-Glutamyl-L-cysteine; Spermine; RX; Cys-Gly; Cadaverine; 5-Oxoproline; Trypanothione; R-S-Glutathione; Trypanothione disulfide; Bis-gamma-glutamylcystine; (5-L-Glutamyl)-L-amino acid; Dehydroascorbate; S-Substituted L-cysteine; S-Substituted N-acetyl-L-cysteine; R-S-Cysteinylglycine; Glutathionylspermidine; Glutathionylspermine; Bis(glutathionyl)spermine; Bis(glutathionyl)spermine disulfide; Aminopropylcadaverine; Glutathionylaminopropylcadaverine; Homotrypanothione; Homotrypanothione disulfide; Tryparedoxin; Tryparedoxin disulfide

The pathway described above: Glutathione metabolism - Rhodococcus opacus PD630
KEGG pathway roa00480
Class: Metabolism > Metabolism of other amino acids

Modules complete in this genome
- Glutathione biosynthesis, glutamate => glutathione (M00118)

Related pathways
- Arginine biosynthesis; Alanine, aspartate and glutamate metabolism; Cysteine and methionine metabolism; Taurine and hypotaurine metabolism; Cyanoamino acid metabolism
